Carbohydrate metabolism > sucrose metabolism > degradation > invertase activities
Solanum lycopersicum, MapMan bin assignment (PLAZA 5.0)

Identifier: 3.1.4.1
Parent bin: Carbohydrate metabolism > sucrose metabolism > degradation
Child terms with annotated genes: Carbohydrate metabolism > sucrose metabolism > degradation > invertase activities > acid beta-fructofuranosidase (CWIN) (9); Carbohydrate metabolism > sucrose metabolism > degradation > invertase activities > acid beta-fructofuranosidase (VIN) (2); Carbohydrate metabolism > sucrose metabolism > degradation > invertase activities > alkaline sucrose-specific invertase (CIN) (7)

Carbohydrate metabolism > sucrose metabolism > degradation > invertase activities > acid beta-fructofuranosidase (CWIN) (9):
- LOC101268695 (beta-fructofuranosidase, insoluble isoenzyme CWINV3-like)
- LIN8 (invertase 8)
- LOC101264195 (beta-fructofuranosidase, insoluble isoenzyme CWINV1)
- LIN7 (cell-wall invertase)
- Solyc10g085650.2
- Solyc09g010080.3
- Solyc10g085360.3
- Solyc10g085640.1
- Wiv-1 (acid invertase)

Carbohydrate metabolism > sucrose metabolism > degradation > invertase activities > acid beta-fructofuranosidase (VIN) (2):
- lin9 (invertase)
- Solyc03g083910.5

Carbohydrate metabolism > sucrose metabolism > degradation > invertase activities > alkaline sucrose-specific invertase (CIN) (7):
LOC100134879, LOC101248735, LOC101251950, LOC101252138, LOC101253328, LOC101254703, LOC101255835
